A KEGG organism pathway
Organism: Komagataeibacter europaeus (Prokaryotes > Bacteria > Alphaproteobacteria > Komagataeibacter)
Derived from the reference map by orthology, which does not show that the pathway is active here.
Only part of this genome's gene assignments is listed here.

[Reaction sequence 1]
1) Malonyl-[acyl-carrier protein] => Malonyl-[acp] methyl ester. S-Adenosyl-L-methionine + Malonyl-[acyl-carrier protein] <=> S-Adenosyl-L-homocysteine + Malonyl-[acp] methyl ester (R09543, EC 2.1.1.197). Catalysed by malonyl-CoA O-methyltransferase: bioD (S101446_00969).
2) Malonyl-[acp] methyl ester => 3-Ketoglutaryl-[acp] methyl ester. Malonyl-[acp] methyl ester + Malonyl-[acyl-carrier protein] <=> 3-Ketoglutaryl-[acp] methyl ester + CO2 + Acyl-carrier protein (R10115, EC 2.3.1.179). Catalysed by 3-oxoacyl-[acyl-carrier-protein] synthase II: fabF (S101446_00042).
3) 3-Ketoglutaryl-[acp] methyl ester => 3-Hydroxyglutaryl-[acp] methyl ester. 3-Ketoglutaryl-[acp] methyl ester + NADPH + H+ <=> 3-Hydroxyglutaryl-[acp] methyl ester + NADP+ (R10116, EC 1.1.1.100). Catalysed by 3-oxoacyl-[acyl-carrier protein] reductase: fabG (S101446_00040), S101446_01037.
4) 3-Hydroxyglutaryl-[acp] methyl ester => Enoylglutaryl-[acp] methyl ester. 3-Hydroxyglutaryl-[acp] methyl ester <=> Enoylglutaryl-[acp] methyl ester + H2O (R10117, EC 4.2.1.59). Catalysed by 3-hydroxyacyl-[acyl-carrier-protein] dehydratase: fabZ (S101446_02919).
5) Enoylglutaryl-[acp] methyl ester => Glutaryl-[acp] methyl ester. Enoylglutaryl-[acp] methyl ester + NADPH + H+ <=> Glutaryl-[acp] methyl ester + NADP+ (R10118, EC 1.3.1.10). Catalysed by enoyl-[acyl-carrier protein] reductase I: fabI (S101446_01001).
6) Glutaryl-[acp] methyl ester => 3-Ketopimeloyl-[acp] methyl ester. Glutaryl-[acp] methyl ester + Malonyl-[acyl-carrier protein] <=> 3-Ketopimeloyl-[acp] methyl ester + CO2 + Acyl-carrier protein (R10119, EC 2.3.1.179). Catalysed by 3-oxoacyl-[acyl-carrier-protein] synthase II: fabF.
7) 3-Ketopimeloyl-[acp] methyl ester => 3-Hydroxypimeloyl-[acp] methyl ester. 3-Ketopimeloyl-[acp] methyl ester + NADPH + H+ <=> 3-Hydroxypimeloyl-[acp] methyl ester + NADP+ (R10120, EC 1.1.1.100). Catalysed by 3-oxoacyl-[acyl-carrier protein] reductase: fabG, S101446_01037.
8) 3-Hydroxypimeloyl-[acp] methyl ester => Enoylpimeloyl-[acp] methyl ester. 3-Hydroxypimeloyl-[acp] methyl ester <=> Enoylpimeloyl-[acp] methyl ester + H2O (R10121, EC 4.2.1.59). Catalysed by 3-hydroxyacyl-[acyl-carrier-protein] dehydratase: fabZ.
9) Enoylpimeloyl-[acp] methyl ester => Pimeloyl-[acyl-carrier protein] methyl ester. Enoylpimeloyl-[acp] methyl ester + NADPH + H+ <=> Pimeloyl-[acyl-carrier protein] methyl ester + NADP+ (R10122, EC 1.3.1.10). Catalysed by enoyl-[acyl-carrier protein] reductase I: fabI.
10) Pimeloyl-[acyl-carrier protein] methyl ester => Pimeloyl-[acyl-carrier protein]. Pimeloyl-[acyl-carrier protein] methyl ester + H2O <=> Pimeloyl-[acyl-carrier protein] + Methanol (R09725, EC 3.1.1.85). Catalysed by pimeloyl-[acyl-carrier protein] methyl ester esterase: bioH (S101446_00968).

[Reaction sequence 2]
1) Pimeloyl-[acyl-carrier protein] => 8-Amino-7-oxononanoate. Pimeloyl-[acyl-carrier protein] + L-Alanine <=> 8-Amino-7-oxononanoate + Acyl-carrier protein + CO2 (R10124, EC 2.3.1.47). Catalysed by 8-amino-7-oxononanoate synthase: S101446_00967.
2) New starting compound: Pimeloyl-CoA => 8-Amino-7-oxononanoate. Pimeloyl-CoA + L-Alanine <=> 8-Amino-7-oxononanoate + CoA + CO2 (R03210, EC 2.3.1.47). Catalysed by 8-amino-7-oxononanoate synthase: S101446_00967.
3) 8-Amino-7-oxononanoate => 7,8-Diaminononanoate. S-Adenosyl-L-methionine + 8-Amino-7-oxononanoate <=> S-Adenosyl-4-methylthio-2-oxobutanoate + 7,8-Diaminononanoate (R03231, EC 2.6.1.62). Catalysed by adenosylmethionine---8-amino-7-oxononanoate aminotransferase: bioA (S101446_00966).
4) 7,8-Diaminononanoate => Dethiobiotin. ATP + 7,8-Diaminononanoate + CO2 <=> ADP + Orthophosphate + Dethiobiotin (R03182, EC 6.3.3.3). Catalysed by dethiobiotin synthetase: bioD.
5) Dethiobiotin => Biotin. Dethiobiotin + Sulfur donor + 2 S-Adenosyl-L-methionine + 2 e- + 2 H+ <=> Biotin + 2 L-Methionine + 2 5'-Deoxyadenosine (R01078, EC 2.8.1.6). Catalysed by biotin synthase: bioB (S101446_00031).

[Further reactions]
- 8-Amino-7-(carboxyamino)nonanoate => Dethiobiotin. 8-Amino-7-(carboxyamino)nonanoate + ATP <=> Dethiobiotin + ADP + Orthophosphate (R12934, EC 6.3.3.3). Catalysed by dethiobiotin synthetase: bioD.
- Biotin => Biotinyl-5'-AMP. ATP + Biotin <=> Diphosphate + Biotinyl-5'-AMP (R01074, EC 6.3.4.15). Catalysed by BirA family transcriptional regulator, biotin operon repressor / biotin---[acetyl-CoA-carboxylase] ligase: birA (S101446_01314).
- Biotinyl-5'-AMP => Holo-[carboxylase]. Biotinyl-5'-AMP + Apo-[carboxylase] <=> AMP + Holo-[carboxylase] (R05145, EC 6.3.4.15). Catalysed by BirA family transcriptional regulator, biotin operon repressor / biotin---[acetyl-CoA-carboxylase] ligase: birA.

Name of this pathway: Biotin metabolism - Komagataeibacter europaeus
KEGG pathway keu00780
Class: Metabolism > Metabolism of cofactors and vitamins

[Modules complete in this genome]
- Biotin biosynthesis, pimeloyl-ACP/CoA => biotin (M00123)
- Pimeloyl-ACP biosynthesis, BioC-BioH pathway, malonyl-ACP => pimeloyl-ACP (M00572)
